External stimuli response > pathogen > defense mechanisms > systemic acquired resistance (SAR) > regulatory protein (NPR1)
Gossypium hirsutum, MapMan bin assignment (PLAZA 5.0)

Identifier: 26.9.3.1.1
Parent bin: External stimuli response > pathogen > defense mechanisms > systemic acquired resistance (SAR)

Genes assigned to this bin (2):
- Gohir.A08G245500
- Gohir.D08G266500
